A KEGG organism pathway
Organism: Streptomyces lividans (Prokaryotes > Bacteria > Actinomycetota > Streptomyces)
Projected from a reference pathway through KEGG orthologs, so not all of it need apply to this organism.

Reactions
- Decaprenol phosphate + UDP-N-acetyl-D-glucosamine => GlcNAc-pyrophosphoryldecaprenol. UDP-N-acetyl-D-glucosamine + Decaprenol phosphate <=> UMP + GlcNAc-pyrophosphoryldecaprenol (R12075, EC 2.7.8.35). Catalysed by UDP-GlcNAc:undecaprenyl-phosphate/decaprenyl-phosphate GlcNAc-1-phosphate transferase: SLIV_11665, SLIV_19940.
- AGP + Trehalose monomycolate => mAGP. Trehalose monomycolate + AGP <=> alpha,alpha-Trehalose + mAGP (R13278, EC 2.3.1.-). Catalysed by diacylglycerol O-acyltransferase / trehalose O-mycolyltransferase / mycolyltransferase Ag85: SLIV_05380.

Other genes on the map
- SLIV_14695: integral membrane protein [K16647; EC 2.4.2.47]

Name of this pathway: Arabinogalactan biosynthesis - Mycobacterium - Streptomyces lividans
KEGG pathway slv00572
Class: Metabolism > Glycan biosynthesis and metabolism
